EMBL GEMs Kushneria marisflavi SW32: Glutamate metabolism
Organism: Kushneria marisflavi SW32
6 reactions and 9 genes.
The model file names no subsystems; reactions are grouped by the subsystem or pathway that their identifiers have in BiGG, VMH, KEGG or MetaCyc, so a group may be only a fragment of its pathway.

reaction | equation | compartment | EC | gene rule | PMID
Glutaminase | L-Glutamine + H2O → L-Glutamate + Ammonium | periplasm | 6.3.5.5 | WP_086900522.1 | -
Glutamine synthetase | ATP + L-Glutamate + Ammonium → ADP + L-Glutamine + H+ + Phosphate | cytosol | 6.3.1.2 | WP_086900602.1 or WP_086901358.1 | -
Glutaminase | L-Glutamine + H2O → L-Glutamate + Ammonium | cytosol | 6.3.5.5 | WP_086900205.1 or WP_086900522.1 or WP_086901287.1 | -
Glutamate Decarboxylase | L-Glutamate + H+ → 4-Aminobutanoate + CO2 | cytosol | 4.1.1.15 | WP_086899927.1 | -
Glutamate dehydrogenase  NAD | L-Glutamate + H2O + NAD+ → 2-Oxoglutarate + H+ + NADH + Ammonium | cytosol | 1.4.1.4 | WP_086901239.1 | -
Glutamate synthase (NADPH) | 2-Oxoglutarate + L-Glutamine + H+ + NADPH → 2 L-Glutamate + NADP+ | cytosol | 1.4.1.13 | WP_086900953.1 and WP_086901871.1 | -

Genes: WP_086900602.1, WP_086901358.1, WP_086899927.1, WP_086901239.1, WP_086900205.1, WP_086900522.1, WP_086901287.1, WP_086900953.1, WP_086901871.1